Urea cycle in Aspergillus arachidicola

Class: Nitrogen metabolism. Proteins placed by automatic annotation (unreviewed entries).

Sub-pathway: L-ornithine and urea from L-arginine
Step 1 of 1: arginase (EC 3.5.3.1). Genes: AARAC_005813 (A0A2G7FJR0)
  L-arginine + H2O = urea + L-ornithine [RHEA:20569]
